MapMan bin: Protein modification > phosphorylation > CAMK kinase superfamily > SNF1-related SnRK2 kinase
Species: Ostreococcus lucimarinus
Database: MapMan bin assignment (Mercator4 X4, Ensembl Plants 39)
Identifier: 18.8.5.2
Parent bin: Protein modification > phosphorylation > CAMK kinase superfamily

Genes assigned to this bin (2):
- OSTLU_28923 (predicted protein)
- OSTLU_86646 (predicted protein)
